Organism: Zea mays
Source: MapMan bin assignment (PLAZA 5.0)

Genes assigned to this bin (16):
LOC100272525, LOC100279401, LOC100281805, LOC100384238, LOC103626135, LOC103626647, LOC103627700, LOC103632209, LOC103633375, LOC103636403, LOC103639456, LOC103641446, LOC103643397, LOC103646895, LOC103647736, Zm00001eb144610

MapMan bin: Cytoskeleton organisation > microfilament network > actin polymerisation > formin actin filament elongation factor activities > group-I formin
Identifier: 20.2.2.6.1
Parent bin: Cytoskeleton organisation > microfilament network > actin polymerisation > formin actin filament elongation factor activities
